7-cyano-7-deazaguanine biosynthesis in Roseicella aquatilis

Class: Purine metabolism. Proteins placed by automatic annotation (unreviewed entries).

Member: 6-carboxytetrahydropterin synthase (EC 4.1.2.50). Genes: EXY23_08990 (A0A4R4DPA7), EXY23_04890 (A0A4R4DSD6)
  7,8-dihydroneopterin 3'-triphosphate + H2O = 6-carboxy-5,6,7,8-tetrahydropterin + triphosphate + acetaldehyde + 2 H(+) [RHEA:27966]
Member: 7-carboxy-7-deazaguanine synthase (EC 4.3.99.3). Genes: queE (EXY23_08995, A0A4R4DQN0)
  6-carboxy-5,6,7,8-tetrahydropterin + H(+) = 7-carboxy-7-carbaguanine + NH4(+) [RHEA:27974]
Member: 7-cyano-7-deazaguanine synthase (EC 6.3.4.20). Genes: queC (EXY23_08985, A0A4R4DTR1)
  7-carboxy-7-carbaguanine + NH4(+) + 2 ATP = 7-cyano-7-carbaguanine + 2 AMP + 2 diphosphate + 2 H(+) [RHEA:27982]
